Glycolysis in Blastochloris sulfoviridis

Class: Carbohydrate degradation. Proteins placed by automatic annotation (unreviewed entries).

Sub-pathway: D-glyceraldehyde 3-phosphate and glycerone phosphate from D-glucose
Step 2 of 4: glucose-6-phosphate isomerase (EC 5.3.1.9). Genes: pgi (F1193_04890, A0A5M6I3Y2)
  alpha-D-glucose 6-phosphate = beta-D-fructose 6-phosphate [RHEA:11816]
Step 4 of 4: fructose-bisphosphate aldolase (EC 4.1.2.13). Genes: F1193_02200 (A0A5M6I4F3)
  beta-D-fructose 1,6-bisphosphate = D-glyceraldehyde 3-phosphate + dihydroxyacetone phosphate [RHEA:14729]

Sub-pathway: D-glyceraldehyde 3-phosphate from glycerone phosphate
Step 1 of 1: triose-phosphate isomerase (EC 5.3.1.1). Genes: tpiA (F1193_11920, A0A5M6HVE4)
  D-glyceraldehyde 3-phosphate = dihydroxyacetone phosphate [RHEA:18585]

Sub-pathway: pyruvate from D-glyceraldehyde 3-phosphate
Step 2 of 5: phosphoglycerate kinase (EC 2.7.2.3). Genes: pgk (F1193_01695, A0A5M6I570)
  (2R)-3-phosphoglycerate + ATP = (2R)-3-phospho-glyceroyl phosphate + ADP [RHEA:14801]
Step 3 of 5: phosphoglycerate mutase (2,3-diphosphoglycerate-dependent) (EC 5.4.2.11); phosphoglycerate mutase (2,3-diphosphoglycerate-independent) (EC 5.4.2.12). Genes: gpmA (F1193_03700, A0A5M6I5A1)
  (2R)-2-phosphoglycerate = (2R)-3-phosphoglycerate [RHEA:15901]
Step 4 of 5: phosphopyruvate hydratase (EC 4.2.1.11). Genes: eno (F1193_09100, A0A5M6I1F5)
  (2R)-2-phosphoglycerate = phosphoenolpyruvate + H2O [RHEA:10164]
Step 5 of 5: pyruvate kinase (EC 2.7.1.40). Genes: pyk (F1193_16230, A0A5M6HJ99)
  pyruvate + ATP = phosphoenolpyruvate + ADP + H(+) [RHEA:18157]
